Adenosylcobalamin biosynthesis in Catenovulum maritimum

Class: Cofactor biosynthesis. Proteins placed by automatic annotation (unreviewed entries).

Sub-pathway: adenosylcobalamin from cob(II)yrinate a,c-diamide
Step 2 of 7: corrinoid adenosyltransferase (EC 2.5.1.17). Genes: XM47_09965 (A0A0J8GVK6)
  2 cob(II)alamin + reduced [electron-transfer flavoprotein] + 2 ATP = 2 adenosylcob(III)alamin + 2 triphosphate + oxidized [electron-transfer flavoprotein] + 3 H(+) [RHEA:28671]
  2 cob(II)yrinate a,c diamide + reduced [electron-transfer flavoprotein] + 2 ATP = 2 adenosylcob(III)yrinate a,c-diamide + 2 triphosphate + oxidized [electron-transfer flavoprotein] + 3 H(+) [RHEA:11528]
Step 5 of 7: adenosylcobinamide-phosphate guanylyltransferase (EC 2.7.7.62); adenosylcobinamide kinase (EC 2.7.1.156). Genes: XM47_09950 (A0A0J8JLA5)
  adenosylcob(III)inamide phosphate + GTP + H(+) = adenosylcob(III)inamide-GDP + diphosphate [RHEA:22712]
  adenosylcob(III)inamide + ATP = adenosylcob(III)inamide phosphate + ADP + H(+) [RHEA:15769]
  adenosylcob(III)inamide + GTP = adenosylcob(III)inamide phosphate + GDP + H(+) [RHEA:15765]
Step 7 of 7: adenosylcobinamide-GDP ribazoletransferase (EC 2.7.8.26). Genes: cobS (XM47_09945, A0A0J8GVP7)
  alpha-ribazole + adenosylcob(III)inamide-GDP = adenosylcob(III)alamin + GMP + H(+) [RHEA:16049]
  alpha-ribazole 5'-phosphate + adenosylcob(III)inamide-GDP = adenosylcob(III)alamin 5'-phosphate + GMP + H(+) [RHEA:23560]

Sub-pathway: precorrin-2 from uroporphyrinogen III
Step 1 of 1: uroporphyrinogen-III C-methyltransferase (EC 2.1.1.107); precorrin-2 dehydrogenase (EC 1.3.1.76); sirohydrochlorin ferrochelatase (EC 4.99.1.4). Genes: cysG (XM47_07365, A0A0J8GYJ8)
  uroporphyrinogen III + 2 S-adenosyl-L-methionine = precorrin-2 + 2 S-adenosyl-L-homocysteine + H(+) [RHEA:32459]
  precorrin-2 + NAD(+) = sirohydrochlorin + NADH + 2 H(+) [RHEA:15613]
  siroheme + 2 H(+) = sirohydrochlorin + Fe(2+) [RHEA:24360]

Not placed at a step:
Other members. Genes: cobQ (XM47_09960, A0A0J8GX93), cobD (XM47_07225, A0A0J8JMF0)
